Organism: Mus musculus (translated from human by orthology)

Regulation collected from pathway and interaction resources:
- Gata2 (Endothelial transcription factor GATA-2) induces transcription of [this gene product] [ExTRI, NTNU.Curated, PAZAR, DoRothEA confidence D; PMID 18849568]
- Gata3 (Trans-acting T-cell-specific transcription factor GATA-3) induces transcription of [this gene product] [ExTRI, NTNU.Curated; PMID 18849568]

Target: Chst2
Identifier: Q80WV3
Protein name: Carbohydrate sulfotransferase 2